A KEGG organism pathway
Organism: Nesoenas mayeri (pink pigeon)
Projected from a reference pathway through KEGG orthologs, so not all of it need apply to this organism.
Only part of this genome's gene assignments is listed here.

[Reactions]
- (25R)-3-Oxocholest-4-en-26-oyl-CoA <=> (25S)-3-Oxocholest-4-en-26-oyl-CoA (R13462, EC 5.1.99.4). Catalysed by alpha-methylacyl-CoA racemase: AMACR (308051674).

This pathway is Steroid degradation - Nesoenas mayeri (pink pigeon).
KEGG pathway nmay00984
Class: Metabolism > Xenobiotics biodegradation and metabolism
